Organism: Marchantia polymorpha
Source: MapMan bin assignment (MapMan store resource 538)

Genes assigned to this bin (1):
- mapoly0109s0047

MapMan bin: Cytoskeleton organisation > microtubular network > microtubule Tubulin heterodimer formation > Augmin gamma-Tubulin Ring Complex recruiting complex > accessory component GIP1
Identifier: 20.1.2.2.10
Parent bin: Cytoskeleton organisation > microtubular network > microtubule Tubulin heterodimer formation > Augmin gamma-Tubulin Ring Complex recruiting complex
